L-methionine biosynthesis via de novo pathway in Alicyclobacillus acidocaldarius subsp. acidocaldarius DSM 446

Class: Amino-acid biosynthesis. Proteins placed by automatic annotation (unreviewed entries).

Sub-pathway: L-homoserine from L-aspartate
Step 1 of 3: aspartate kinase (EC 2.7.2.4). Genes: Aaci_1230 (C8WVY7), Aaci_1449 (C8WWK3)
  L-aspartate + ATP = 4-phospho-L-aspartate + ADP [RHEA:23776]
Step 2 of 3: aspartate-semialdehyde dehydrogenase (EC 1.2.1.11). Genes: asd (Aaci_1448, C8WWK2)
  L-aspartate 4-semialdehyde + phosphate + NADP(+) = 4-phospho-L-aspartate + NADPH + H(+) [RHEA:24284]
Step 3 of 3: homoserine dehydrogenase (EC 1.1.1.3). Genes: Aaci_2233 (C8WR73), Aaci_0299 (C8WRF3)
  L-homoserine + NADP(+) = L-aspartate 4-semialdehyde + NADPH + H(+) [RHEA:15761]

Sub-pathway: L-methionine from L-homocysteine (MetE route)
Step 1 of 1: 5-methyltetrahydropteroyltriglutamate--homocysteine S-methyltransferase (EC 2.1.1.14). Genes: metE (Aaci_0760, C8WU41)
  5-methyltetrahydropteroyltri-L-glutamate + L-homocysteine = tetrahydropteroyltri-L-glutamate + L-methionine [RHEA:21196]

Sub-pathway: O-acetyl-L-homoserine from L-homoserine
Step 1 of 1: homoserine O-acetyltransferase (EC 2.3.1.31). Genes: metAA (Aaci_1956, C8WY06)
  L-homoserine + acetyl-CoA = O-acetyl-L-homoserine + CoA [RHEA:13701]
